Lipopolysaccharide biosynthesis in Piscinibacter aquaticus

Class: Bacterial outer membrane biogenesis. Proteins placed by automatic annotation (unreviewed entries).

Member: 3-deoxy-8-phosphooctulonate synthase (EC 2.5.1.55). Genes: kdsA (FSC37_11575, A0A5C6U0B1)
  D-arabinose 5-phosphate + phosphoenolpyruvate + H2O = 3-deoxy-alpha-D-manno-2-octulosonate-8-phosphate + phosphate [RHEA:14053]
